spermatogenic failure 15
Mus musculus, Rat Genome Database disease ontology annotations

A spermatogenic failure that is characterized by autosomal recessive inheritance of azoospermia that has material basis in mutation in the SYCE1 gene on chromosome 10q26.

Identifier: DOID:0070172
Synonyms: SPGF15
Parent terms: is a autosomal recessive disease; is a spermatogenic failure; is a azoospermia
Evidence codes: ISO sequence orthology

Genes annotated directly (1):
- Syce1 (synaptonemal complex central element protein 1): ISO from ClinVar; ISO from OMIM
